DNA damage response > nonhomologous end-joining (NHEJ) repair
Saccharum spontaneum, MapMan bin assignment (PLAZA 5.0)

Identifier: 14.4
Parent bin: DNA damage response
Child terms with annotated genes: DNA damage response > nonhomologous end-joining (NHEJ) repair > Ku70-Ku80 helicase complex (7); DNA damage response > nonhomologous end-joining (NHEJ) repair > KU-helicase-associated DNA exonuclease (WEX) (3); DNA damage response > nonhomologous end-joining (NHEJ) repair > LIG4-XRCC4 ligase complex (4); DNA damage response > nonhomologous end-joining (NHEJ) repair > protein ADP-ribosyltransferase (PARP3) (2)

DNA damage response > nonhomologous end-joining (NHEJ) repair > Ku70-Ku80 helicase complex (7):
- Sspon.01G0033470-1P
- Sspon.01G0033470-2D
- Sspon.01G0033470-1A
- Sspon.02G0026720-3D
- Sspon.02G0026720-2B
- Sspon.02G0021890-1A
- Sspon.02G0026720-1A

DNA damage response > nonhomologous end-joining (NHEJ) repair > KU-helicase-associated DNA exonuclease (WEX) (3):
- Sspon.05G0014840-2B
- Sspon.05G0014840-1P
- Sspon.05G0014840-1A

DNA damage response > nonhomologous end-joining (NHEJ) repair > LIG4-XRCC4 ligase complex (4):
Sspon.01G0028070-3D, Sspon.05G0031180-1P, Sspon.01G0028070-1A, Sspon.01G0028070-2C

DNA damage response > nonhomologous end-joining (NHEJ) repair > protein ADP-ribosyltransferase (PARP3) (2):
Sspon.04G0012020-1A, Sspon.04G0012020-2D
